Organism: Marchantia polymorpha
Source: MapMan bin assignment (PLAZA 5.0)

Subunit alpha (1):
Mapoly0028s0022

Subunit beta (1):
Mapoly0009s0206

MapMan bin: Protein modification > targeting peptide maturation > mitochondrion > MPP mitochondrial signal peptidase heterodimer
Identifier: 18.11.2.2
Parent bin: Protein modification > targeting peptide maturation > mitochondrion
Child terms with annotated genes: Protein modification > targeting peptide maturation > mitochondrion > MPP mitochondrial signal peptidase heterodimer > subunit alpha (1); Protein modification > targeting peptide maturation > mitochondrion > MPP mitochondrial signal peptidase heterodimer > subunit beta (1)
